Lipids in Nioella nitratireducens SSW136
Subsystem of EMBL GEMs Nioella nitratireducens SSW136, a genome-scale metabolic model of Nioella nitratireducens SSW136. It holds 6 reactions and 3 genes.
The model file names no subsystems; reactions are grouped by the subsystem or pathway that their identifiers have in BiGG, VMH, KEGG or MetaCyc, so a group may be only a fragment of its pathway.

- Acetyl-CoA + Decanoyl CoA ⇌ 3-Oxododecanoyl-CoA + CoA in the cytosol. Acetyl CoA C acyltransferase  decanoyl CoA (EC 2.3.1.16), no gene assigned.
- Acetyl-CoA + Dodecanoyl CoA n C120CoA ⇌ 3-Oxotetradecanoyl-CoA + CoA in the cytosol. Acetyl CoA C acyltransferase  dodecanoyl CoA, no gene assigned.
- O2 + 2 2-Methylbutanoyl-CoA → 2 H2O + 2 Trans-2-Methylbut-2-enoyl-CoA in the cytosol. Acyl CoA dehydrogenase  2 methylbutnoyl CoA (EC 1.3.99.2), encoded by WP_071675325.1.
- NAD+ + Decanoyl CoA ⇌ Trans-Dec-2-enoyl-CoA + H+ + NADH in the cytosol. Acyl CoA dehydrogenase  decanoyl CoA (EC 1.1.1, 1.3.99.3), encoded by WP_071675325.1.
- NAD+ + Dodecanoyl CoA n C120CoA ⇌ H+ + NADH + Trans Dodec 2 enoyl CoA in the cytosol. Acyl CoA dehydrogenase  dodecanoyl CoA, encoded by WP_071675325.1.
- Acetyl-CoA + 17 H+ + 6 Malonyl-CoA + 12 NADPH → 6 CO2 + 7 CoA + 5 H2O + 12 NADP+ + Tetradecanoate (n-C14:0) in the cytosol. B-ketoacyl synthetase (n-C14:0) (EC 2.3.1.41), encoded by WP_071673268.1 and WP_071674828.1.

Genes: WP_071675325.1, WP_071673268.1, WP_071674828.1